Pyridoxal 5'-phosphate salvage in Actinacidiphila paucisporea

Class: Cofactor metabolism. Proteins placed by automatic annotation (unreviewed entries).

Sub-pathway: pyridoxal 5'-phosphate from pyridoxine 5'-phosphate
Step 1 of 1: pyridoxal 5'-phosphate synthase (EC 1.4.3.5). Genes: pdxH (SAMN05216499_10731, A0A1M7EP19)
  pyridoxine 5'-phosphate + O2 = pyridoxal 5'-phosphate + H2O2 [RHEA:15149]
  pyridoxamine 5'-phosphate + O2 + H2O = pyridoxal 5'-phosphate + H2O2 + NH4(+) [RHEA:15817]
